glycine betaine degradation I in Halopteris paniculata
Subsystem of phaeogem Halopteris paniculata, a genome-scale metabolic model of Halopteris paniculata. It holds 4 reactions and 6 genes.

reaction | equation | compartment | EC | gene rule | PMID
Trimethylaminoacetate:L-homosysteine S-methyltransferase | L-homocysteine + glycine betaine => L-methionine + N,N-dimethylglycine | cytosol | - | H_paniculata_contig4619_11537_1 | -
5,10-Methylenetetrahydrofolate:glycine hydroxymethyltransferase | L-serine + a tetrahydrofolate <=> glycine + a 5,10-methylenetetrahydrofolate + H2O | cytosol | - | (H_paniculata_contig13371_2109_1) or (H_paniculata_contig1672_3793_1) or (H_paniculata_contig34123_9116_1 and H_paniculata_contig36738_9712_1) | -
RXN-15124 | 2-aminoprop-2-enoate => 2-iminopropanoate | cytosol | - | - | -
RXN-15127 | 2-iminopropanoate + H2O => pyruvate + ammonium | cytosol | - | H_paniculata_contig10839_537_1 | -

Genes: H_paniculata_contig4619_11537_1, H_paniculata_contig13371_2109_1, H_paniculata_contig1672_3793_1, H_paniculata_contig34123_9116_1, H_paniculata_contig36738_9712_1, H_paniculata_contig10839_537_1